A KEGG organism pathway
Organism: Mycobacterium noviomagense (Prokaryotes > Bacteria > Actinomycetota > Mycobacterium)
Derived from the reference map by orthology, which does not show that the pathway is active here.
Only part of this genome's gene assignments is listed here.

[Reactions]
  L-Methionine => S-Adenosyl-L-methionine. Orthophosphate + Diphosphate + S-Adenosyl-L-methionine <=> ATP + L-Methionine + H2O (R00177, EC 2.5.1.6). Catalysed by S-adenosylmethionine synthetase: metK (MNVI_36970).
  cis-beta-D-Glucosyl-2-hydroxycinnamate => cis-2-Hydroxycinnamate. cis-beta-D-Glucosyl-2-hydroxycinnamate + H2O <=> cis-2-Hydroxycinnamate + D-Glucose (R04998, EC 3.2.1.21). Catalysed by beta-glucosidase: bglS (MNVI_19080).

This pathway is Biosynthesis of various plant secondary metabolites - Mycobacterium noviomagense.
KEGG pathway mnv00999
Class: Metabolism > Biosynthesis of other secondary metabolites
